A KEGG organism pathway
Organism: Undibacterium sp. KW1 (Prokaryotes > Bacteria > Betaproteobacteria > Undibacterium)
Derived from the reference map by orthology, which does not show that the pathway is active here.
Only part of this genome's gene assignments is listed here.

## Reactions
L-Tyrosine => L-Tyrosyl-tRNA(Tyr). ATP + L-Tyrosine + tRNA(Tyr) <=> AMP + Diphosphate + L-Tyrosyl-tRNA(Tyr) (R02918, EC 6.1.1.1). Catalysed by tyrosyl-tRNA synthetase: tyrS (UNDKW_4770).
L-Alanine => L-Alanyl-tRNA. ATP + L-Alanine + tRNA(Ala) <=> AMP + Diphosphate + L-Alanyl-tRNA (R03038, EC 6.1.1.7). Catalysed by alanyl-tRNA synthetase: alaS (UNDKW_3392).
L-Arginine => L-Arginyl-tRNA(Arg). ATP + L-Arginine + tRNA(Arg) <=> AMP + Diphosphate + L-Arginyl-tRNA(Arg) (R03646, EC 6.1.1.19). Catalysed by arginyl-tRNA synthetase: argS (UNDKW_5427).
L-Asparaginyl-tRNA(Asn) => L-Aspartyl-tRNA(Asn). L-Asparaginyl-tRNA(Asn) + L-Glutamate + Orthophosphate + ADP <=> L-Aspartyl-tRNA(Asn) + L-Glutamine + ATP + H2O (R04212, EC 6.3.5.6). Catalysed by aspartyl-tRNA(Asn)/glutamyl-tRNA(Gln) amidotransferase subunit A: gatA (UNDKW_5261); aspartyl-tRNA(Asn)/glutamyl-tRNA(Gln) amidotransferase subunit B: gatB (UNDKW_5262); aspartyl-tRNA(Asn)/glutamyl-tRNA(Gln) amidotransferase subunit C: gatC (UNDKW_5260).
L-Cysteine => L-Cysteinyl-tRNA(Cys). ATP + L-Cysteine + tRNA(Cys) <=> AMP + Diphosphate + L-Cysteinyl-tRNA(Cys) (R03650, EC 6.1.1.16). Catalysed by cysteinyl-tRNA synthetase: cysS (UNDKW_1361).
L-Glutamine => Glutaminyl-tRNA. ATP + L-Glutamine + tRNA(Gln) <=> AMP + Diphosphate + Glutaminyl-tRNA (R03652, EC 6.1.1.18). Catalysed by glutaminyl-tRNA synthetase: glnS (UNDKW_3287).
Glutaminyl-tRNA => L-Glutamyl-tRNA(Gln). Glutaminyl-tRNA + L-Glutamate + Orthophosphate + ADP <=> L-Glutamyl-tRNA(Gln) + L-Glutamine + ATP + H2O (R03905, EC 6.3.5.7). Catalysed by aspartyl-tRNA(Asn)/glutamyl-tRNA(Gln) amidotransferase subunit A: gatA; aspartyl-tRNA(Asn)/glutamyl-tRNA(Gln) amidotransferase subunit B: gatB; aspartyl-tRNA(Asn)/glutamyl-tRNA(Gln) amidotransferase subunit C: gatC.
Glycine => Glycyl-tRNA(Gly). ATP + Glycine + tRNA(Gly) <=> AMP + Diphosphate + Glycyl-tRNA(Gly) (R03654, EC 6.1.1.14). Catalysed by glycyl-tRNA synthetase alpha chain: glyQ (UNDKW_1195); glycyl-tRNA synthetase beta chain: glyS (UNDKW_1194).
L-Histidine => L-Histidyl-tRNA(His). ATP + L-Histidine + tRNA(His) <=> AMP + Diphosphate + L-Histidyl-tRNA(His) (R03655, EC 6.1.1.21). Catalysed by histidyl-tRNA synthetase: hisS (UNDKW_2210).
L-Isoleucine => L-Isoleucyl-tRNA(Ile). ATP + L-Isoleucine + tRNA(Ile) <=> AMP + Diphosphate + L-Isoleucyl-tRNA(Ile) (R03656, EC 6.1.1.5). Catalysed by isoleucyl-tRNA synthetase: ileS1 (UNDKW_1799).
L-Leucine => L-Leucyl-tRNA. ATP + L-Leucine + tRNA(Leu) <=> AMP + Diphosphate + L-Leucyl-tRNA (R03657, EC 6.1.1.4). Catalysed by leucyl-tRNA synthetase: leuS (UNDKW_0892).
L-Lysine => L-Lysyl-tRNA. ATP + L-Lysine + tRNA(Lys) <=> AMP + Diphosphate + L-Lysyl-tRNA (R03658, EC 6.1.1.6). Catalysed by lysyl-tRNA synthetase, class II: lysS (UNDKW_2667).
L-Methionine => L-Methionyl-tRNA. ATP + L-Methionine + tRNA(Met) <=> AMP + Diphosphate + L-Methionyl-tRNA (R03659, EC 6.1.1.10). Catalysed by methionyl-tRNA synthetase: metG (UNDKW_3101).
L-Methionyl-tRNA + 10-Formyltetrahydrofolate <=> Tetrahydrofolate + N-Formylmethionyl-tRNA (R03940, EC 2.1.2.9). Catalysed by methionyl-tRNA formyltransferase: UNDKW_2393, fmt (UNDKW_5440).
L-Phenylalanine => L-Phenylalanyl-tRNA(Phe). ATP + L-Phenylalanine + tRNA(Phe) <=> AMP + Diphosphate + L-Phenylalanyl-tRNA(Phe) (R03660, EC 6.1.1.20). Catalysed by phenylalanyl-tRNA synthetase alpha chain: pheS (UNDKW_2986); phenylalanyl-tRNA synthetase beta chain: pheT (UNDKW_2985).
L-Proline => L-Prolyl-tRNA(Pro). ATP + L-Proline + tRNA(Pro) <=> AMP + Diphosphate + L-Prolyl-tRNA(Pro) (R03661, EC 6.1.1.15). Catalysed by prolyl-tRNA synthetase: proS (UNDKW_0841).
L-Serine => L-Seryl-tRNA(Ser). ATP + L-Serine + tRNA(Ser) <=> AMP + Diphosphate + L-Seryl-tRNA(Ser) (R03662, EC 6.1.1.11). Catalysed by seryl-tRNA synthetase: serS (UNDKW_2117).
L-Threonine => L-Threonyl-tRNA(Thr). ATP + L-Threonine + tRNA(Thr) <=> AMP + Diphosphate + L-Threonyl-tRNA(Thr) (R03663, EC 6.1.1.3). Catalysed by threonyl-tRNA synthetase: thrS (UNDKW_2990).
L-Tryptophan => L-Tryptophanyl-tRNA(Trp). ATP + L-Tryptophan + tRNA(Trp) <=> AMP + Diphosphate + L-Tryptophanyl-tRNA(Trp) (R03664, EC 6.1.1.2). Catalysed by tryptophanyl-tRNA synthetase: trpS (UNDKW_2100).
L-Valine => L-Valyl-tRNA(Val). ATP + L-Valine + tRNA(Val) <=> AMP + Diphosphate + L-Valyl-tRNA(Val) (R03665, EC 6.1.1.9). Catalysed by valyl-tRNA synthetase: valS (UNDKW_4801).
L-Aspartate => L-Aspartyl-tRNA(Asp). tRNA(Asp) + L-Aspartate + ATP <=> L-Aspartyl-tRNA(Asp) + Diphosphate + AMP (R05577, EC 6.1.1.12). Catalysed by aspartyl-tRNA synthetase: aspS (UNDKW_0727), aspS2 (UNDKW_4227).
L-Glutamate => L-Glutamyl-tRNA(Glu). tRNA(Glu) + L-Glutamate + ATP <=> L-Glutamyl-tRNA(Glu) + Diphosphate + AMP (R05578, EC 6.1.1.17). Catalysed by glutamyl-tRNA synthetase: gltX (UNDKW_3083).
L-Serine => L-Seryl-tRNA(Sec). ATP + L-Serine + tRNA(Sec) <=> AMP + Diphosphate + L-Seryl-tRNA(Sec) (R08218, EC 6.1.1.11). Catalysed by seryl-tRNA synthetase: serS.

## Other genes on the map
UNDKW_t027: tRNA-Asp [K14221]
UNDKW_t043: tRNA-Glu [K14224]
UNDKW_t056: tRNA-His [K14226]
UNDKW_t010: tRNA-Ile [K14227]

This pathway is Aminoacyl-tRNA biosynthesis - Undibacterium sp. KW1.
KEGG pathway und00970
Class: Genetic Information Processing > Translation
